# Bordetella parapertussis J287

Carbohydrate-active enzymes of this genome, by CAZy family (locus or protein name [GenBank protein]).
Taxonomy ID: 519
Lineage: cellular organisms; Bacteria; Pseudomonadati; Pseudomonadota; Betaproteobacteria; Burkholderiales; Alcaligenaceae; Bordetella
Glycoside Hydrolases (GH) in 15 proteins; GlycosylTransferases (GT) in 39 proteins; Carbohydrate Esterases (CE) in 3 proteins; Carbohydrate-Binding Modules (CBM) in 5 proteins

GH3 (1): FYB35_13125 (NagZ) [QGB97450.1]
GH23 (2): FYB35_05890 [QGB96183.1]; FYB35_01045 [QGB95314.1]
GH23+CBM50+CBM50 (1): FYB35_19560 [QGB98601.1]
GH31 (1): FYB35_18960 [QGB98497.1]
GH73 (1): FYB35_14510 (FlgJ) [QGB97688.1]
GH77 (1): FYB35_07330 (MalQ) [QGB96436.1]
GH102 (1): FYB35_21130 [QGB98891.1]
GH103 (2): FYB35_15875 (MltB) [QGB97925.1]; FYB35_16170 [QGB97976.1]
GHnc (3): FYB35_09895 [QGB96871.1]; FYB35_20580 [QGB98791.1]; FYB35_14185 (MltG) [QGB97630.1]
GT1 (1): FYB35_02465 [QGB95578.1]
GT2 (5): FYB35_06995 [QGB96376.1]; FYB35_19495 [QGB98589.1]; FYB35_18290 [QGB98375.1]; FYB35_13420 [QGB97498.1]; FYB35_10300 (PgaC) [QGB96939.1]
GT4 (16): FYB35_04060 [QGB95859.1]; FYB35_13415 [QGB97497.1]; FYB35_21500 [QGB98959.1]; FYB35_13400 [QGB97494.1]; FYB35_00705 [QGB95251.1]; FYB35_00785 [QGB95265.1]; FYB35_04045 [QGB95856.1]; FYB35_01110 [QGB95327.1]; FYB35_04065 [QGB95860.1]; FYB35_13430 [QGB97500.1]; FYB35_07015 [QGB96380.1]; FYB35_00750 [QGB99151.1]; FYB35_04055 [QGB95858.1]; FYB35_01005 [QGB95306.1]; FYB35_00770 [QGB95262.1]; FYB35_00465 [QGB95205.1]
GT5 (1): FYB35_07370 (GlgA) [QGB96438.1]
GT9 (2): FYB35_00810 (WaaC) [QGB95270.1]; FYB35_13385 [QGB97491.1]
GT19 (1): FYB35_14275 (LpxB) [QGB97645.1]
GT28 (1): FYB35_19090 (MurG) [QGB98522.1]
GT30 (1): FYB35_00815 [QGB95271.1]
GT51 (4): FYB35_20010 (MtgA) [QGB98684.1]; FYB35_13815 [QGB97569.1]; FYB35_08960 (PbpC) [QGB99219.1]; FYB35_00380 [QGB95189.1]
GT104 (1): FYB35_09915 (EarP) [QGB96875.1]
GT119 (2): FYB35_19095 (FtsW) [QGB98523.1]; FYB35_20645 (RodA) [QGB98803.1]
GT121 (1): FYB35_17670 [QGB98258.1]
GTnc (3): FYB35_00680 [QGB95246.1]; FYB35_17675 [QGB98259.1]; FYB35_00745 [QGB95258.1]
CE4 (1): FYB35_03515 [QGB95762.1]
CE4+GH153 (1): FYB35_10295 (PgaB) [QGB96938.1]
CE11 (1): FYB35_19060 [QGB98516.1]
CBM48+GH13 (1): FYB35_07355 (GlgB) [QGB96437.1]
CBM50 (3): FYB35_02575 (LysM) [QGB95595.1]; FYB35_00115 [QGB95138.1]; FYB35_06565 [QGB96304.1]